Organism: Halalkaliarchaeum desulfuricum. Proteins placed by automatic annotation (unreviewed entries).

Sub-pathway: sirohydrochlorin from precorrin-2
Step 1 of 1: precorrin-2 dehydrogenase (EC 1.3.1.76). Genes: cysG (AArcSl_3196, A0A343TNY0)
  precorrin-2 + NAD(+) = sirohydrochlorin + NADH + 2 H(+) [RHEA:15613]

Pathway: siroheme biosynthesis (porphyrin-containing compound metabolism) in Halalkaliarchaeum desulfuricum.
